One subsystem of EMBL GEMs Saccharibacillus kuerlensis DSM 22868, a genome-scale metabolic model of Saccharibacillus kuerlensis DSM 22868: 9 reactions and 7 genes.
The model file names no subsystems; reactions are grouped by the subsystem or pathway that their identifiers have in BiGG, VMH, KEGG or MetaCyc, so a group may be only a fragment of its pathway.

1. L-alanine dehydrogenase, EC 1.4.1.1
   L-Alanine + H2O + NAD+ => H+ + NADH + Ammonium + Pyruvate  (cytosol)
   Genes: WP_018977500.1

2. Citramalate synthase
   Acetyl-CoA + H2O + Pyruvate => CoA + H+ + Citramalate  (cytosol)
   Genes: WP_018975215.1

3. Citramalate dehydratase
   Citramalate <=> H2O + Citraconate  (cytosol)

4. 3-methylmalate hydratase, EC 4.2.1.35
   H2O + Citraconate <=> D-erythro-3-Methylmalate  (cytosol)

5. 3-methylmalate dehydrogenase, EC 1.1.1
   NAD+ + D-erythro-3-Methylmalate => H+ + NADH + 2-methyl-3-oxosuccinate  (cytosol)
   Genes: WP_018975435.1

6. 2-methyl-3-oxosuccinate decarboxylation, EC 4.1.1.3
   H+ + 2-methyl-3-oxosuccinate => 2-Oxobutanoate + CO2  (cytosol)
   Genes: none (spontaneous)

7. Carboxyspermidine dehydrogenase, EC 1.5.1.43
   L-Aspartate 4-semialdehyde + H+ + NADPH + Putrescine => H2O + NADP+ + Carboxyspermidine  (cytosol)
   Genes: WP_018978767.1

8. Carboxynorspermidine decarboxylase, EC 4.1.1.96
   H+ + Carboxyspermidine => CO2 + Spermidine  (cytosol)
   Genes: WP_018978766.1

9. Ornithine transacetylase, EC 2.3.1.35
   N2-Acetyl-L-ornithine + L-Glutamate <=> N-Acetyl-L-glutamate + Ornithine  (cytosol)
   Genes: WP_018977322.1 or WP_018977755.1

Genes: WP_018975435.1, WP_018977500.1, WP_018975215.1, WP_018978766.1, WP_018978767.1, WP_018977322.1, WP_018977755.1

Subsystem: Amino Acid Metabolism